MapMan bin: Protein homeostasis > ubiquitin-proteasome system > ubiquitin-fold protein deconjugation > RUB deconjugation > COP9 signalosome complex > component CSN3
Species: Schrenkiella parvula
Database: MapMan bin assignment (PLAZA 5.0)
Identifier: 19.2.3.3.1.3
Parent bin: Protein homeostasis > ubiquitin-proteasome system > ubiquitin-fold protein deconjugation > RUB deconjugation > COP9 signalosome complex

Genes assigned to this bin (1):
- Sp6g29780
